Pathway: Porphyrin metabolism - Acuticoccus sp. I52.16.1
KEGG pathway acut00860
Organism: Acuticoccus sp. I52.16.1 (Prokaryotes > Bacteria > Alphaproteobacteria > Acuticoccus)
Projected from a reference pathway through KEGG orthologs, so not all of it need apply to this organism.
Class: Metabolism > Metabolism of cofactors and vitamins

Porphyrins are a group of chemical compounds with the backbone ring structure consisting of four linked pyrrole units. Metal complexes of porphyrins, as well as those of corrinoids with the one-carbon shorter ring structure, play important biological roles. They include iron-containing heme, magnesium-containing chlorophyll, nickel-containing coenzyme F430 and cobalt-containing cobamide (such as vitamin B12 coenzyme) as shown in this map.

Cobalamin biosynthesis, anaerobic, uroporphyrinogen III => sirohydrochlorin => cobyrinate a,c-diamide (module M00924, partly present):
(1) Uroporphyrinogen III => Precorrin 2. 2 S-Adenosyl-L-methionine + Uroporphyrinogen III <=> 2 S-Adenosyl-L-homocysteine + Precorrin 2 (R03194, EC 2.1.1.107). Catalysed by uroporphyrin-III C-methyltransferase / precorrin-2 dehydrogenase / sirohydrochlorin ferrochelatase: cysG (MRB58_15415).
(2) Precorrin 2 => Sirohydrochlorin. Precorrin 2 + NAD+ <=> Sirohydrochlorin + NADH + H+ (R03947, EC 1.3.1.76). Catalysed by uroporphyrin-III C-methyltransferase / precorrin-2 dehydrogenase / sirohydrochlorin ferrochelatase: cysG.
(3) Sirohydrochlorin => Cobalt-sirohydrochlorin. Reaction R05807. No gene is listed for this step.
(4) Cobalt-sirohydrochlorin => Cobalt-factor III. Reaction R05808. No gene is listed for this step.
(5) Cobalt-factor III => Cobalt-precorrin 4. S-Adenosyl-L-methionine + Cobalt-factor III + Reduced acceptor <=> S-Adenosyl-L-homocysteine + Cobalt-precorrin 4 + Acceptor (R11580, EC 2.1.1.272). Catalysed by cobalt-precorrin 5A hydrolase / cobalt-factor III methyltransferase / precorrin-3B C17-methyltransferase: cobJ (MRB58_06720).
(6) Cobalt-precorrin 4 => Cobalt-precorrin 5A. Cobalt-precorrin 4 + S-Adenosyl-L-methionine <=> Cobalt-precorrin 5A + S-Adenosyl-L-homocysteine (R05810, EC 2.1.1.271). Catalysed by precorrin-4/cobalt-precorrin-4 C11-methyltransferase: cobM (MRB58_06725).
(7) Cobalt-precorrin 5A => Cobalt-precorrin 5B. Cobalt-precorrin 5A + H2O <=> Cobalt-precorrin 5B + Acetaldehyde (R07772, EC 3.7.1.12). Catalysed by cobalt-precorrin 5A hydrolase / cobalt-factor III methyltransferase / precorrin-3B C17-methyltransferase: cobJ.
(8) Cobalt-precorrin 5B => Cobalt-precorrin 6. Cobalt-precorrin 5B + S-Adenosyl-L-methionine <=> Cobalt-precorrin 6 + S-Adenosyl-L-homocysteine (R07773, EC 2.1.1.195). Catalysed by cobalt-precorrin-5B (C1)-methyltransferase: MRB58_17165.
(9) Cobalt-precorrin 6 => Cobalt-dihydro-precorrin 6. Cobalt-precorrin 6 + NADH + H+ <=> Cobalt-dihydro-precorrin 6 + NAD+ (R05812, EC 1.3.1.106). Catalysed by precorrin-6A/cobalt-precorrin-6A reductase: cobK (MRB58_17170).
(10) Cobalt-dihydro-precorrin 6 => Cobalt-precorrin 7. Cobalt-dihydro-precorrin 6 + S-Adenosyl-L-methionine <=> Cobalt-precorrin 7 + S-Adenosyl-L-homocysteine + CO2 (R07774, EC 2.1.1.196). Catalysed by precorrin-6B C5,15-methyltransferase / cobalt-precorrin-6B C5,C15-methyltransferase: cbiE (MRB58_06715).
(11) Cobalt-precorrin 7 => Cobalt-precorrin 8. Cobalt-precorrin 7 + S-Adenosyl-L-methionine <=> Cobalt-precorrin 8 + S-Adenosyl-L-homocysteine (R07775, EC 2.1.1.289). Catalysed by precorrin-6B C5,15-methyltransferase / cobalt-precorrin-6B C5,C15-methyltransferase: cbiE.
(12) Cobalt-precorrin 8 <=> Cobyrinate (R05814, EC 5.4.99.60). Catalysed by precorrin-8X/cobalt-precorrin-8 methylmutase: MRB58_06710.
(13) Cobyrinate => Cob(II)yrinate a,c diamide. Cobyrinate + 2 L-Glutamine + 2 ATP + 2 H2O <=> Cob(II)yrinate a,c diamide + 2 L-Glutamate + 2 ADP + 2 Orthophosphate (R05815, EC 6.3.5.11). Catalysed by cobyrinic acid a,c-diamide synthase: MRB58_17155.

Cobalamin biosynthesis, cobyrinate a,c-diamide => cobalamin (module M00122, partly present):
(1) Cob(II)yrinate a,c diamide => Adenosyl cobyrinate a,c diamide. 2 ATP + 2 Cob(II)yrinate a,c diamide + [Reduced NADPH---hemoprotein reductase] <=> 2 Triphosphate + 2 Adenosyl cobyrinate a,c diamide + [Oxidized NADPH---hemoprotein reductase] (R12184, EC 2.5.1.17). Catalysed by cob(I)alamin adenosyltransferase: MRB58_13020; cob(I)alamin adenosyltransferase: cobO (MRB58_22125).
(2) Adenosyl cobyrinate a,c diamide => Adenosyl cobyrinate hexaamide. Adenosyl cobyrinate a,c diamide + 4 L-Glutamine + 4 ATP + 4 H2O <=> Adenosyl cobyrinate hexaamide + 4 L-Glutamate + 4 Orthophosphate + 4 ADP (R05225, EC 6.3.5.10). Catalysed by adenosylcobyric acid synthase: MRB58_22135.
(3) Adenosyl cobyrinate hexaamide => Adenosyl cobinamide. ATP + Adenosyl cobyrinate hexaamide + (R)-1-Aminopropan-2-ol <=> ADP + Orthophosphate + Adenosyl cobinamide (R07302, EC 6.3.1.10). Catalysed by cobalamin biosynthesis protein CobC: cobD (MRB58_22145); adenosylcobinamide-phosphate synthase: cbiB (MRB58_22140).
(4) Adenosyl cobinamide => Adenosyl cobinamide phosphate. Adenosyl cobinamide + ATP <=> Adenosyl cobinamide phosphate + ADP (R05221, EC 2.7.1.156). Catalysed by adenosylcobinamide kinase / adenosylcobinamide-phosphate guanylyltransferase: cobU (MRB58_03190). Alternatively: Adenosyl cobinamide + GTP <=> Adenosyl cobinamide phosphate + GDP (R06558, EC 2.7.1.156). Catalysed by adenosylcobinamide kinase / adenosylcobinamide-phosphate guanylyltransferase: cobU.
Alternative to steps 3-4: Adenosyl cobyrinate hexaamide => Adenosyl cobinamide phosphate. Adenosyl cobyrinate hexaamide + D-1-Aminopropan-2-ol O-phosphate + ATP <=> Adenosyl cobinamide phosphate + ADP + Orthophosphate (R06529, EC 6.3.1.10). Catalysed by cobalamin biosynthesis protein CobC: cobD; adenosylcobinamide-phosphate synthase: cbiB.
(5) Adenosyl cobinamide phosphate => Adenosine-GDP-cobinamide. Adenosyl cobinamide phosphate + GTP <=> Adenosine-GDP-cobinamide + Diphosphate (R05222, EC 2.7.7.62). Catalysed by adenosylcobinamide kinase / adenosylcobinamide-phosphate guanylyltransferase: cobU.
(6) New starting compound: Dimethylbenzimidazole => N1-(5-Phospho-alpha-D-ribosyl)-5,6-dimethylbenzimidazole. Nicotinate D-ribonucleotide + Dimethylbenzimidazole <=> Nicotinate + N1-(5-Phospho-alpha-D-ribosyl)-5,6-dimethylbenzimidazole + H+ (R04148, EC 2.4.2.21). Catalysed by nicotinate-nucleotide--dimethylbenzimidazole phosphoribosyltransferase: cobT (MRB58_00040).
(7) N1-(5-Phospho-alpha-D-ribosyl)-5,6-dimethylbenzimidazole => alpha-Ribazole. Reaction R04594. No gene is listed for this step.
(8) Adenosine-GDP-cobinamide + alpha-Ribazole => Cobamide coenzyme. Cobamide coenzyme + GMP <=> Adenosine-GDP-cobinamide + alpha-Ribazole (R05223, EC 2.7.8.26). Catalysed by adenosylcobinamide-GDP ribazoletransferase: MRB58_00050.

Heme biosynthesis, plants and bacteria, glutamate => heme (module M00121, partly present):
(1) L-Glutamate => L-Glutamyl-tRNA(Glu). tRNA(Glu) + L-Glutamate + ATP <=> L-Glutamyl-tRNA(Glu) + Diphosphate + AMP (R05578, EC 6.1.1.17). Catalysed by glutamyl-tRNA synthetase: gltX (MRB58_00890), MRB58_17670.
(2) L-Glutamyl-tRNA(Glu) => (S)-4-Amino-5-oxopentanoate. Reaction R04109. No gene is listed for this step.
(3) (S)-4-Amino-5-oxopentanoate => 5-Aminolevulinate. 5-Aminolevulinate <=> (S)-4-Amino-5-oxopentanoate (R02272, EC 5.4.3.8). Catalysed by glutamate-1-semialdehyde 2,1-aminomutase: MRB58_02585, MRB58_04500, MRB58_14650.
(4) 5-Aminolevulinate => Porphobilinogen. 2 5-Aminolevulinate <=> Porphobilinogen + 2 H2O (R00036, EC 4.2.1.24). Catalysed by porphobilinogen synthase: hemB (MRB58_18390).
(5) Porphobilinogen => Hydroxymethylbilane. 4 Porphobilinogen + H2O <=> Hydroxymethylbilane + 4 Ammonia (R00084, EC 2.5.1.61). Catalysed by hydroxymethylbilane synthase: hemC (MRB58_13045).
(6) Hydroxymethylbilane => Uroporphyrinogen III. Hydroxymethylbilane <=> Uroporphyrinogen III + H2O (R03165, EC 4.2.1.75). Catalysed by uroporphyrinogen-III synthase: MRB58_13050.
(7) Uroporphyrinogen III => Coproporphyrinogen III. Uroporphyrinogen III <=> Coproporphyrinogen III + 4 CO2 (R03197, EC 4.1.1.37). Catalysed by uroporphyrinogen decarboxylase: hemE (MRB58_09865).
(8) Coproporphyrinogen III => Protoporphyrinogen IX. Coproporphyrinogen III + Oxygen <=> Protoporphyrinogen IX + 2 CO2 + 2 H2O (R03220, EC 1.3.3.3). Catalysed by coproporphyrinogen III oxidase: hemF (MRB58_15070).
(9) Protoporphyrinogen IX => Protoporphyrin. Reaction R03222 or R09489 or R12605. No gene is listed for this step.
(10) Protoporphyrin => Heme. Protoporphyrin + Fe2+ <=> Heme + 2 H+ (R00310, EC 4.98.1.1). Catalysed by protoporphyrin/coproporphyrin ferrochelatase: hemH (MRB58_09690).

Cobalamin biosynthesis, aerobic, uroporphyrinogen III => precorrin 2 => cobyrinate a,c-diamide (module M00925, partly present):
(1) Uroporphyrinogen III => Precorrin 2. Reaction R03194 (cysG), as in step 1 of module M00924.
(2) Precorrin 2 => Precorrin 3A. Reaction R03948. No gene is listed for this step.
(3) Precorrin 3A => Precorrin 3B. Reaction R05217. No gene is listed for this step.
(4) Precorrin 3B => Precorrin 4. S-Adenosyl-L-methionine + Precorrin 3B <=> S-Adenosyl-L-homocysteine + Precorrin 4 (R05180, EC 2.1.1.131). Catalysed by cobalt-precorrin 5A hydrolase / cobalt-factor III methyltransferase / precorrin-3B C17-methyltransferase: cobJ.
(5) Precorrin 4 => Precorrin 5. S-Adenosyl-L-methionine + Precorrin 4 <=> S-Adenosyl-L-homocysteine + Precorrin 5 (R05181, EC 2.1.1.133). Catalysed by precorrin-4/cobalt-precorrin-4 C11-methyltransferase: cobM.
(6) Precorrin 5 => Precorrin 6X. Reaction R05219. No gene is listed for this step.
(7) Precorrin 6X => Precorrin 6Y. Precorrin 6Y + NADP+ <=> Precorrin 6X + NADPH + H+ (R05150, EC 1.3.1.54). Catalysed by precorrin-6A/cobalt-precorrin-6A reductase: cobK.
(8) Precorrin 6Y => Precorrin 8X. 2 S-Adenosyl-L-methionine + Precorrin 6Y <=> 2 S-Adenosyl-L-homocysteine + Precorrin 8X + CO2 (R05149, EC 2.1.1.132). Catalysed by precorrin-6B C5,15-methyltransferase / cobalt-precorrin-6B C5,C15-methyltransferase: cbiE.
(9) Precorrin 8X <=> Hydrogenobyrinate (R05177, EC 5.4.99.61). Catalysed by precorrin-8X/cobalt-precorrin-8 methylmutase: MRB58_06710.
(10) Hydrogenobyrinate => Hydrogenobyrinate a,c diamide. Hydrogenobyrinate + 2 L-Glutamine + 2 ATP + 2 H2O <=> Hydrogenobyrinate a,c diamide + 2 Orthophosphate + 2 L-Glutamate + 2 ADP (R05224, EC 6.3.5.9). Catalysed by cobyrinic acid a,c-diamide synthase: MRB58_17155.
(11) Hydrogenobyrinate a,c diamide => Cob(II)yrinate a,c diamide. Hydrogenobyrinate a,c diamide + Cobalt ion + ATP + H2O <=> Cob(II)yrinate a,c diamide + Orthophosphate + ADP + H+ (R05227, EC 6.6.1.2). Catalysed by cobaltochelatase CobN: cobN (MRB58_18525); cobaltochelatase CobS: cobS (MRB58_12960); cobaltochelatase CobT: cobT (MRB58_12955).

Further reactions:
Coproporphyrin III => Fe-coproporphyrin III. Fe-coproporphyrin III + 2 H+ <=> Coproporphyrin III + Fe2+ (R11329, EC 4.99.1.9). Catalysed by protoporphyrin/coproporphyrin ferrochelatase: hemH.
Glycine => 5-Aminolevulinate. Succinyl-CoA + Glycine <=> 5-Aminolevulinate + CoA + CO2 (R00830, EC 2.3.1.37). Catalysed by 5-aminolevulinate synthase: hemA (MRB58_05020).
Sirohydrochlorin => Siroheme. Siroheme + 2 H+ <=> Fe2+ + Sirohydrochlorin (R02864, EC 4.99.1.4). Catalysed by uroporphyrin-III C-methyltransferase / precorrin-2 dehydrogenase / sirohydrochlorin ferrochelatase: cysG.
Cob(I)yrinate a,c diamide => Adenosyl cobyrinate a,c diamide. Cob(I)yrinate a,c diamide + ATP <=> Adenosyl cobyrinate a,c diamide + Triphosphate (R05220, EC 2.5.1.17). Catalysed by cob(I)alamin adenosyltransferase: MRB58_13020; cob(I)alamin adenosyltransferase: cobO.
Uroporphyrinogen I => Coproporphyrinogen I. Uroporphyrinogen I <=> Coproporphyrinogen I + 4 CO2 (R04972, EC 4.1.1.37). Catalysed by uroporphyrinogen decarboxylase: hemE.
Fe2+ => Fe3+. Oxygen + 4 Fe2+ + 4 H+ <=> 4 Fe3+ + 2 H2O (R00078, EC 1.16.3.1). Catalysed by bacterioferritin: bfr (MRB58_23880).
Heme => Heme O. Heme + H2O + trans,trans-Farnesyl diphosphate <=> Heme O + Diphosphate (R07411, EC 2.5.1.141). Catalysed by heme o synthase: MRB58_13220.
Heme O => Heme A. Heme O + H2O + 2 Acceptor <=> Heme A + 2 Reduced acceptor (R07412, EC 1.17.99.9). Catalysed by heme a synthase: MRB58_15860.
Heme => Biliverdin-IX-delta + Fe2+. Heme + 3 Reduced acceptor + 3 Oxygen <=> Biliverdin-IX-delta + CO + Fe2+ + 3 Acceptor + 3 H2O (R11816, EC 1.14.99.58). Catalysed by heme oxygenase (biliverdin-IX-beta and delta-forming): MRB58_13490.
Heme => Biliverdin-IX-beta + Fe2+. Heme + 3 Reduced acceptor + 3 Oxygen <=> Biliverdin-IX-beta + CO + Fe2+ + 3 Acceptor + 3 H2O (R11817, EC 1.14.99.58). Catalysed by heme oxygenase (biliverdin-IX-beta and delta-forming): MRB58_13490.
Cob(I)alamin => Cobamide coenzyme. ATP + Cob(I)alamin <=> Triphosphate + Cobamide coenzyme (R01492, EC 2.5.1.17). Catalysed by cob(I)alamin adenosyltransferase: MRB58_13020; cob(I)alamin adenosyltransferase: cobO.
Cobinamide => Adenosyl cobinamide. ATP + Cobinamide <=> Triphosphate + Adenosyl cobinamide (R07268, EC 2.5.1.17). Catalysed by cob(I)alamin adenosyltransferase: MRB58_13020; cob(I)alamin adenosyltransferase: cobO.
